Organism: Pseudoalteromonas luteoviolacea DSM 6061. Proteins placed by automatic annotation (unreviewed entries).

Sub-pathway: L-cysteine from L-serine
Step 1 of 2: serine O-acetyltransferase (EC 2.3.1.30). Genes: N475_14375 (A0A166X4M1)
  L-serine + acetyl-CoA = O-acetyl-L-serine + CoA [RHEA:24560]
Step 2 of 2: cysteine synthase (EC 2.5.1.47). Genes: N475_07980 (A0A167A9U3)
  O-acetyl-L-serine + hydrogen sulfide = L-cysteine + acetate [RHEA:14829]

Pathway: L-cysteine biosynthesis (amino-acid biosynthesis) in Pseudoalteromonas luteoviolacea DSM 6061.
